RNA processing > pre-mRNA splicing > spliceosome-associated non-snRNP factor activities > splicing factor (PTB)
Malus domestica, MapMan bin assignment (PLAZA 5.0)

Identifier: 16.2.6.7
Parent bin: RNA processing > pre-mRNA splicing > spliceosome-associated non-snRNP factor activities

Genes assigned to this bin (6):
MD09G1053000, MD07G1285900, MD00G1125500, MD01G1216000, MD12G1177100, MD00G1167800
